Cobetia marina KMM 1449

Carbohydrate-active enzymes of this genome, by CAZy family (locus or protein name [GenBank protein]).
Taxonomy ID: 28258
Lineage: cellular organisms; Bacteria; Pseudomonadati; Pseudomonadota; Gammaproteobacteria; Oceanospirillales; Halomonadaceae; Cobetia
Glycoside Hydrolases (GH) in 19 proteins; GlycosylTransferases (GT) in 42 proteins; Polysaccharide Lyases (PL) in 4 proteins; Carbohydrate Esterases (CE) in 2 proteins; Carbohydrate-Binding Modules (CBM) in 7 proteins

GH3 (1): ACI537_04235 (NagZ) [XKO60067.1]
GH13 (5): ACI537_06230 [XKO60442.1]; ACI537_06245 [XKO60444.1]; ACI537_12935 [XKO58489.1]; ACI537_06255 [XKO60991.1]; ACI537_06240 [XKO60443.1]
GH23 (3): ACI537_04880 [XKO60191.1]; ACI537_12830 [XKO58469.1]; ACI537_14880 (MltF) [XKO58841.1]
GH23+CBM50+CBM50 (1): ACI537_07330 [XKO60656.1]
GH36 (1): ACI537_08300 [XKO60839.1]
GH42 (1): ACI537_08305 [XKO60840.1]
GH63 (1): ACI537_08970 [XKO57739.1]
GH73 (2): ACI537_08445 (FlgJ) [XKO60866.1]; ACI537_04905 [XKO60196.1]
GH103 (1): ACI537_04130 (MltB) [XKO60046.1]
GH104 (1): ACI537_11695 [XKO58263.1]
GT2 (10): ACI537_13150 [XKO58528.1]; ACI537_00070 [XKO59311.1]; ACI537_05460 [XKO60300.1]; ACI537_11185 [XKO58161.1]; ACI537_10355 [XKO58004.1]; ACI537_11215 [XKO58167.1]; ACI537_05965 [XKO60393.1]; ACI537_11135 [XKO58152.1]; ACI537_13465 [XKO58587.1]; ACI537_03795 [XKO59983.1]
GT2+GT4 (1): ACI537_10450 [XKO58023.1]
GT4 (13): ACI537_05805 [XKO60364.1]; ACI537_11180 [XKO58160.1]; ACI537_10575 [XKO58045.1]; ACI537_11115 [XKO58148.1]; ACI537_11175 [XKO61030.1]; ACI537_11565 [XKO58237.1]; ACI537_11220 [XKO58168.1]; ACI537_10585 [XKO58047.1]; ACI537_02580 [XKO59769.1]; ACI537_00065 [XKO59310.1]; ACI537_11105 [XKO58146.1]; ACI537_11930 [XKO58308.1]; ACI537_12145 [XKO58345.1]
GT8 (1): ACI537_11925 [XKO58307.1]
GT9 (2): ACI537_00055 (WaaF) [XKO59308.1]; ACI537_00080 [XKO59313.1]
GT19 (1): ACI537_15545 (LpxB) [XKO58956.1]
GT26 (1): ACI537_03790 [XKO59982.1]
GT28 (1): ACI537_03620 (MurG) [XKO60966.1]
GT30 (1): ACI537_00090 (WaaA) [XKO59315.1]
GT51 (2): ACI537_15375 [XKO58926.1]; ACI537_02100 (MtgA) [XKO60949.1]
GT81 (1): ACI537_12940 [XKO58490.1]
GT84+GH189+GH94 (1): ACI537_06185 [XKO60433.1]
GT107+GT107 (1): ACI537_10500 [XKO61023.1]
GT119 (2): ACI537_03615 (FtsW) [XKO59951.1]; ACI537_04125 (RodA) [XKO60045.1]
GT121 (1): ACI537_10560 [XKO58043.1]
GTnc (2): ACI537_10340 [XKO58001.1]; ACI537_05470 [XKO60302.1]
PL7 (1): ACI537_09940 [XKO57924.1]
PL17 (2): ACI537_09920 [XKO57920.1]; ACI537_09915 [XKO57919.1]
PL29 (1): ACI537_05745 [XKO60354.1]
CE4 (1): ACI537_07595 (PuuE) [XKO60709.1]
CE11 (1): ACI537_03650 (LpxC) [XKO59955.1]
CBM35+CBM35+CBM35+CBM35+CBM35+CBM35+CBM35+CBM6+CBM6+CBM6 (1): ACI537_13870 [XKO58663.1]
CBM50 (3): ACI537_13070 [XKO58514.1]; ACI537_14575 [XKO58787.1]; ACI537_05235 [XKO60258.1]
CBM50+CBM50 (1): ACI537_05810 [XKO60365.1]